Organism: Arabidopsis thaliana
Source: MapMan bin assignment (Mercator4 X4, Ensembl Plants 39)

Genes assigned to this bin (1):
- BSMT1 (S-adenosyl-L-methionine-dependent methyltransferases superfamily protein)

MapMan bin: Phytohormones > salicylic acid > conjugation and degradation > SAM-dependent carboxyl methyltransferase
Identifier: 11.8.3.1
Parent bin: Phytohormones > salicylic acid > conjugation and degradation
